D-Amino acid metabolism - Pseudomonas nanhaiensis
KEGG pathway pnn00470
Organism: Pseudomonas nanhaiensis (Prokaryotes > Bacteria > other Gammaproteobacteria > Halopseudomonas)
The steps and any description are KEGG's general ones. This genome's genes are matched to them by orthology.
Only part of this genome's gene assignments is listed here.
Class: Metabolism > Metabolism of other amino acids

Reactions
* L-Arginine <=> D-Arginine (R00567, EC 5.1.1.10). Catalysed by amino-acid racemase: KEM63_13530.
* L-Alanine <=> D-Alanine (R00401, EC 5.1.1.1). Catalysed by alanine racemase: alr (KEM63_00285).
* D-Alanine => D-Alanyl-D-alanine. ATP + 2 D-Alanine <=> ADP + Orthophosphate + D-Alanyl-D-alanine (R01150, EC 6.3.2.4). Catalysed by D-alanine-D-alanine ligase: KEM63_03270.
* L-Glutamine <=> D-Glutamine (R00579, EC 5.1.1.10). Catalysed by amino-acid racemase: KEM63_13530.
* D-Glutamate => UDP-N-acetylmuramoyl-L-alanyl-D-glutamate. ATP + UDP-N-acetylmuramoyl-L-alanine + D-Glutamate <=> ADP + Orthophosphate + UDP-N-acetylmuramoyl-L-alanyl-D-glutamate (R02783, EC 6.3.2.9). Catalysed by UDP-N-acetylmuramoylalanine--D-glutamate ligase: KEM63_03250.
* L-Glutamate <=> D-Glutamate (R00260, EC 5.1.1.3). Catalysed by glutamate racemase: KEM63_14120.
* L-Serine <=> D-Serine (R00589, EC 5.1.1.10). Catalysed by amino-acid racemase: KEM63_13530.
* D-Serine <=> Pyruvate. D-Serine <=> Pyruvate + Ammonia (R00221, EC 4.3.1.18). Catalysed by D-serine dehydratase: KEM63_09735.
* L-Ornithine <=> D-Ornithine (R00672, EC 5.1.1.10). Catalysed by amino-acid racemase: KEM63_13530.
* D-Phenylalanine => Phenylpyruvate. D-Phenylalanine + H2O + Quinone <=> Phenylpyruvate + Ammonia + Hydroquinone (R01374, EC 1.4.5.1). Catalysed by D-amino-acid dehydrogenase: KEM63_00295.
* L-Cysteine <=> D-Cysteine (R00903, EC 5.1.1.10). Catalysed by amino-acid racemase: KEM63_13530.
* LL-2,6-Diaminoheptanedioate <=> meso-2,6-Diaminoheptanedioate (R02735, EC 5.1.1.7). Catalysed by diaminopimelate epimerase: dapF (KEM63_00645).
* meso-2,6-Diaminoheptanedioate => L-Lysine. meso-2,6-Diaminoheptanedioate <=> L-Lysine + CO2 (R00451, EC 4.1.1.20). Catalysed by diaminopimelate decarboxylase: lysA (KEM63_00650), KEM63_07185.
* L-Lysine <=> D-Lysine (R00460, EC 5.1.1.10). Catalysed by amino-acid racemase: KEM63_13530.
